Organism: Brassica napus
Source: MapMan bin assignment (PLAZA 5.0)

Genes assigned to this bin (2):
- A04p13700
- C04p47490

MapMan bin: Cellular respiration > oxidative phosphorylation > ATP synthase complex > assembly > chaperone (ATP12)
Identifier: 2.4.6.3.3
Parent bin: Cellular respiration > oxidative phosphorylation > ATP synthase complex > assembly
